# Glycerophospholipid metabolism - Methanosphaerula palustris
KEGG pathway mpl00564
Organism: Methanosphaerula palustris (Prokaryotes > Archaea > Methanobacteriota > Methanosphaerula)
Derived from the reference map by orthology, which does not show that the pathway is active here.
Class: Metabolism > Lipid metabolism

## Reactions
- Glycerone phosphate => sn-Glycerol 1-phosphate. sn-Glycerol 1-phosphate + NAD+ <=> Glycerone phosphate + NADH + H+ (R05679, EC 1.1.1.261). Catalysed by glycerol-1-phosphate dehydrogenase [NAD(P)+]: Mpal_0948.
- sn-Glycerol 1-phosphate => 3-(O-Geranylgeranyl)-sn-glycerol 1-phosphate. Geranylgeranyl diphosphate + sn-Glycerol 1-phosphate <=> Diphosphate + 3-(O-Geranylgeranyl)-sn-glycerol 1-phosphate (R04158, EC 2.5.1.41). Catalysed by phosphoglycerol geranylgeranyltransferase: Mpal_1300.
- 3-(O-Geranylgeranyl)-sn-glycerol 1-phosphate => 2,3-Bis-(O-geranylgeranyl)-sn-glycerol 1-phosphate. Geranylgeranyl diphosphate + 3-(O-Geranylgeranyl)-sn-glycerol 1-phosphate <=> Diphosphate + 2,3-Bis-(O-geranylgeranyl)-sn-glycerol 1-phosphate (R04520, EC 2.5.1.42). Catalysed by geranylgeranylglycerol-phosphate geranylgeranyltransferase: Mpal_1338, Mpal_2544.
- 2,3-Bis-(O-geranylgeranyl)-sn-glycerol 1-phosphate => CDP-2,3-bis-(O-geranylgeranyl)-sn-glycerol. CTP + 2,3-Bis-(O-geranylgeranyl)-sn-glycerol 1-phosphate <=> Diphosphate + CDP-2,3-bis-(O-geranylgeranyl)-sn-glycerol (R08966, EC 2.7.7.67). Catalysed by CDP-2,3-bis-(O-geranylgeranyl)-sn-glycerol synthase: Mpal_2361.
- 2,3-Bis-(O-geranylgeranyl)-sn-glycerol 1-phosphate => 2,3-Bis-(O-phytanyl)-sn-glycerol 1-phosphate. 2,3-Bis-(O-phytanyl)-sn-glycerol 1-phosphate + 8 NAD+ <=> 2,3-Bis-(O-geranylgeranyl)-sn-glycerol 1-phosphate + 8 NADH + 8 H+ (R10325, EC 1.3.1.101). Catalysed by digeranylgeranylglycerophospholipid reductase: Mpal_0962.
- 2,3-Bis-(O-geranylgeranyl)-sn-glycerol 1-phosphate => 2,3-Bis-(O-phytanyl)-sn-glycerol 1-phosphate. 2,3-Bis-(O-phytanyl)-sn-glycerol 1-phosphate + 8 NADP+ <=> 2,3-Bis-(O-geranylgeranyl)-sn-glycerol 1-phosphate + 8 NADPH + 8 H+ (R10326, EC 1.3.1.101). Catalysed by digeranylgeranylglycerophospholipid reductase: Mpal_0962.
- 2,3-Bis-(O-geranylgeranyl)-sn-glycerol 1-phosphate => 2,3-Bis-(O-phytanyl)-sn-glycerol 1-phosphate. 2,3-Bis-(O-phytanyl)-sn-glycerol 1-phosphate + Acceptor <=> 2,3-Bis-(O-geranylgeranyl)-sn-glycerol 1-phosphate + Reduced acceptor (R10331, EC 1.3.7.11). Catalysed by digeranylgeranylglycerophospholipid reductase: Mpal_0962.
- Glycerone phosphate => sn-Glycerol 1-phosphate. sn-Glycerol 1-phosphate + NADP+ <=> Glycerone phosphate + NADPH + H+ (R05680, EC 1.1.1.261). Catalysed by glycerol-1-phosphate dehydrogenase [NAD(P)+]: Mpal_0948.
